Organism: Lysobacter concretionis Ko07 = DSM 16239. Proteins placed by automatic annotation (unreviewed entries).

Sub-pathway: pyridoxine 5'-phosphate from D-erythrose 4-phosphate
Step 3 of 5: phosphoserine transaminase (EC 2.6.1.52). Genes: serC (N792_07200, A0A0A0EPD3)
  4-(phosphooxy)-L-threonine + 2-oxoglutarate = (R)-3-hydroxy-2-oxo-4-phosphooxybutanoate + L-glutamate [RHEA:16573]
  O-phospho-L-serine + 2-oxoglutarate = 3-phosphooxypyruvate + L-glutamate [RHEA:14329]
Step 4 of 5: 4-hydroxythreonine-4-phosphate dehydrogenase (EC 1.1.1.262). Genes: pdxA (N792_03170, A0A0A0EIP4)
  4-(phosphooxy)-L-threonine + NAD(+) = 3-amino-2-oxopropyl phosphate + CO2 + NADH [RHEA:32275]
Step 5 of 5: pyridoxine 5'-phosphate synthase (EC 2.6.99.2). Genes: pdxJ (N792_00115, A0A0A0ERD0)
  3-amino-2-oxopropyl phosphate + 1-deoxy-D-xylulose 5-phosphate = pyridoxine 5'-phosphate + phosphate + 2 H2O + H(+) [RHEA:15265]

Pathway: pyridoxine 5'-phosphate biosynthesis (cofactor biosynthesis) in Lysobacter concretionis Ko07 = DSM 16239.
